5-deoxystrigol biosynthesis

Organism: Prunus avium
Source: SweetcherryCyc enzyme list, placed on PMN pathways by enzyme name (computationally predicted pathway/genome database)

Identifier: PWY-7101
Pathway class: Plant Hormone Biosynthesis
Linked pathways: β-carotene -> β-carotene biosynthesis
Evidence in the reference record: computational

Summary (from the reference record of this pathway):
General Background Strigolactones are plant hormones that stimulate the branching and growth of symbiotic arbuscular mycorrhizal fungi, but inhibit plant shoot branching. They promote the probability of establishment of a symbiotic association between the plant and the fungi. The first strigolactone ((+)-strigol) was described from Gossypium hirsutum (cotton) infected by the root parasitic weeds Striga (witchweed) (hence the name). It has been shown that the seeds of the parasites germinated only if they were exposed to stimulant molecules present in the root exudate of the host. Although the nature of strigol was not understood at the time, it was observed that it was active at hormonal levels [PMID 17780042]. Discovery of additional strigolactones from other plants followed, such as sorgolactone from Sorghum bicolor, alectrol from Vigna unguiculata and (+)-orobanchol from Trifolium pratense (red clover). The real purpose of strigolactones, which was understood 40 years after the discovery of strigol, is to promote the formation of symbiotic associations known as arbuscular mycorrhiza, which consist of close interaction between the plants roots and Glomeromycota fungi [PMID 15944706, 16574693]. Arbuscular mycorrhiza, which are found in more than 80% of higher plant species, are one of the most ancient symbioses of land plants. The fungi acquire and deliver nutrients to the plants, which in return provide the fungi with carbohydrates produced by photosynthesis [PMID 15944687]. The lactones induce extensive hyphal branching in germinating spores of the fungi, which increases the chance of contact with the root and subsequently infecting it. The branching phenomenon has been known for more than 30 years before the identity of the chemical signal that promotes it has been traced to strigolactone. Since strigolactones are very labile and active at concentrations as low as picomolar, they are active only in close proximity to potential host roots, ensuring successful interaction between the fungi and the roots. About This Pathway Although the involvement of several dioxygenases in the pathway has been found earlier, full understanding of the earlier steps of the pathway leading to strigolactones biosynthesis was obtained only in 2012 [PMID 22422982]. The first committed step is catalyzed by a β-carotene isomerase, which converts the all-trans version of β-carotene to 9-cis-β-carotene. A dioxygenase, encoded by the CCD7 gene, cleaves this molecule between the 10' and 9' positions, producing 9-cis-10'-apo-β-carotenal (and releasing β-ionone). The key enzyme of the pathway, encoded by the CCD8 gene, catalyzes a complex reaction that involves the incorporation of two oxygen molecules and complete rearrangement, resulting in carlactone, a precursor of strigolactones that already contains some of the important structural features [PMID 22422982]. While the later steps of the pathway are not known yet, it has been proposed that only two additional steps may be necessary to obtain the synthesis of (+)-5-deoxystrigol [PMID 22422982].

Reactions in order:
1. β-carotene <=> 9-cis-β-carotene (EC 5.2.1.14; RXN-13641)
   enzyme: beta-carotene isomerase, encoded by PAV_SC0000983.1_G360.1.MK, PAV_SC0000491.1_G080.1.MK, PAV_SC0000589.1_G220.1.MK
2. 9-cis-β-carotene + dioxygen => 9-cis-10'-apo-β-carotenal + β-ionone (EC 1.13.11.68; RXN-13642)
   enzyme: 9-cis-beta-carotene 9',10'-cleavage dioxygenase, encoded by PAV_SC0000120.1_G030.1.MK, PAV_SC0000200.1_G010.1.MK
3. 9-cis-10'-apo-β-carotenal + 2 dioxygen => carlactone + (2E,4E,6E)-7-hydroxy-4-methylhepta-2,4,6-trienal (EC 1.13.11.69; RXN-13643)
   no enzyme is linked to this step in the database
4. carlactone + dioxygen + an oxidized electron carrier => carlactone carboxylate + a reduced two electron carrier + H+ (RXN-13644)
   no enzyme is linked to this step in the database
5. carlactone carboxylate + an oxidized electron carrier + H+ => (+)-5-deoxystrigol + a reduced two electron carrier (RXN-13645)
   no enzyme is linked to this step in the database

Genes (5): PAV_SC0000983.1_G360.1.MK, PAV_SC0000491.1_G080.1.MK, PAV_SC0000589.1_G220.1.MK, PAV_SC0000120.1_G030.1.MK, PAV_SC0000200.1_G010.1.MK
